Organism: Zasmidium cellare ATCC 36951. Proteins placed by automatic annotation (unreviewed entries).

Sub-pathway: N-acetyl-alpha-D-glucosamine 1-phosphate from alpha-D-glucosamine 6-phosphate (route I)
Step 1 of 2: glucosamine-phosphate N-acetyltransferase (EC 2.3.1.4). Genes: M409DRAFT_31845 (A0A6A6BZC2), M409DRAFT_50065 (A0A6A6CZ39)
  D-glucosamine 6-phosphate + acetyl-CoA = N-acetyl-D-glucosamine 6-phosphate + CoA + H(+) [RHEA:10292]
Step 2 of 2: phosphoacetylglucosamine mutase (EC 5.4.2.3). Genes: M409DRAFT_21935 (A0A6A6CKV9)
  N-acetyl-alpha-D-glucosamine 1-phosphate = N-acetyl-D-glucosamine 6-phosphate [RHEA:23804]

Sub-pathway: alpha-D-glucosamine 6-phosphate from D-fructose 6-phosphate
Step 1 of 1: glutamine--fructose-6-phosphate transaminase (isomerizing) (EC 2.6.1.16). Genes: M409DRAFT_30647 (A0A6A6BY42)
  D-fructose 6-phosphate + L-glutamine = D-glucosamine 6-phosphate + L-glutamate [RHEA:13237]

Not placed at a step:
Other members. Genes: M409DRAFT_69399 (A0A6A6C8I5)

Pathway: UDP-N-acetyl-alpha-D-glucosamine biosynthesis (nucleotide-sugar biosynthesis) in Zasmidium cellare ATCC 36951.
